# Vang06g15280 targets

Organism: Vigna angularis
Source: PlantRegMap
Method: promoter motif matches that lie in conserved elements or pass the FunTFBS conservation filter

Targets with a functional binding site (FunTFBS) (77):
Vang04g15880, Vang07g03940, Vang0026ss00500, Vang0114s00140, Vang07g02870, Vang0488s00010, Vang0022ss02900, Vang11g09310, Vang06g07610, Vang1055s00020, Vang0002ss01580, Vang0176s00330, Vang0309s00010, Vang05g06620, Vang03g10860, Vang04g12750, Vang0255s00270, Vang0027ss00130, Vang0407s00130, Vang06g16180, Vang0842s00010, Vang0557s00010, Vang0196s00210, Vang11g13760, Vang0833s00050,
Vang0254s00250, Vang08g03890, Vang01g14070, Vang06g12150, Vang0159s00130, Vang03g09010, Vang11g07920, Vang06g06820, Vang0041ss00290, Vang0172s00290, Vang07g06710, Vang09g05760, Vang06g07650, Vang0323s00150, Vang0392s00050, Vang03g00520, Vang0002ss01590, Vang05g03110, Vang11g11920, Vang0033ss00590, Vang0450s00040, Vang0039ss00500, Vang0717s00020, Vang06g21200, Vang0057ss00050,
Vang06g22660, Vang06g07300, Vang06g17540, Vang04g00880, Vang06g12140, Vang0032ss01340, Vang0070s00210, Vang0005s01960, Vang11g04800, Vang11g01320, Vang0932s00020, Vang0570s00090, Vang04g05320, Vang04g17300, Vang04g16830, Vang03g09470, Vang0110s00070, Vang03g15060, Vang0057ss01070, Vang11g09190, Vang03g05380, Vang01g12060, Vang09g03930, Vang08g03730, Vang06g22690,
Vang02g02340, Vang01g01250

Targets with a motif in a conserved element (424):
Vang04g02210, Vang10g01370, Vang05g05140, Vang11g06700, Vang05g02850, Vang0062ss00740, Vang0010ss02400, Vang10g04600, Vang07g03250, Vang09g04920, Vang08g00910, Vang01g06020, Vang03g11840, Vang11g10830, Vang01g17470, Vang0010ss02080, Vang0623s00150, Vang11g05660, Vang11g10130, Vang11g15170, Vang0005s01540, Vang04g11520, Vang11g12430, Vang11g09590, Vang0022ss03120,
Vang05g04680, Vang01g17800, Vang01g08500, Vang0017s00950, Vang04g17830, Vang0045ss00950, Vang0174s00320, Vang06g09850, Vang02g01680, Vang06g16250, Vang11g06900, Vang11g14120, Vang04g12840, Vang0017s01070, Vang06g06990, Vang0010ss02040, Vang0372s00150, Vang03g06220, Vang11g13100, Vang07g05460, Vang01g05510, Vang0017s00620, Vang05g02030, Vang09g03720, Vang07g08420,
Vang0039ss00140, Vang04g12070, Vang10g06230, Vang03g05070, Vang0364s00160, Vang04g08710, Vang0063ss00250, Vang0032ss00900, Vang0156s00440, Vang01g04820, Vang11g10250, Vang09g00820, Vang0155s00340, Vang0005s01610, Vang0254s00070, Vang0326s00020, Vang07g01090, Vang07g06980, Vang09g03090, Vang0032ss01450, Vang06g21780, Vang06g08700, Vang0045ss00760, Vang05g04460, Vang11g18030,
Vang11g11120, Vang11g13890, Vang0032ss00920, Vang0155s00270, Vang05g03270, Vang05g05960, Vang04g03800, Vang10g00800, Vang04g16100, Vang0172s00520, Vang07g07340, Vang11g14930, Vang06g24060, Vang09g04990, Vang11g06440, Vang06g04300, Vang0900s00040, Vang11g07290, Vang04g04580, Vang0776s00030, Vang0748s00010, Vang01g05790, Vang0796s00050, Vang0569s00020, Vang11g13640,
Vang02g12850, Vang07g03030, Vang01g04390, Vang0137s00120, Vang0013ss00820, Vang06g24720, Vang0335s00080, Vang04g08100, Vang0002ss01560, Vang0021ss02380, Vang0349s00090, Vang02g11990, Vang0295s00150, Vang0980s00020, Vang0575s00010, Vang07g06590, Vang05g09110, Vang0407s00070, Vang06g13760, Vang0026ss00340, Vang01g09850, Vang01g06940, Vang11g09480, Vang0069ss00630, Vang11g05140,
Vang01g18910, Vang01g03810, Vang0017s00360, Vang04g04650, Vang05g08900, Vang09g03710, Vang0017s00010, Vang04g13040, Vang0175s00010, Vang03g01790, Vang0021ss01810, Vang0039ss01500, Vang02g00010, Vang0062ss00660, Vang01g19030, Vang05g04810, Vang0021ss02510, Vang05g08570, Vang11g14890, Vang09g07340, Vang06g17850, Vang05g01610, Vang0309s00170, Vang0041s00170, Vang06g01920,
Vang0706s00040, Vang03g01330, Vang0071ss01040, Vang0268s00350, Vang02g01380, Vang0578s00060, Vang0069ss01920, Vang0566s00030, Vang04g14830, Vang0750s00040, Vang05g06290, Vang06g12500, Vang0022ss02680, Vang03g08920, Vang03g09990, Vang0004ss00940, Vang03g12980, Vang0159s00150, Vang03g01630, Vang11g16940, Vang01g13510, Vang07g01540, Vang04g12600, Vang06g05020, Vang01g14590,
Vang06g05630, Vang08g04160, Vang0300s00160, Vang03g13680, Vang02g04290, Vang0069ss02180, Vang03g10370, Vang05g09600, Vang0820s00040, Vang01g03220, Vang03g05520, Vang02g05510, Vang04g17650, Vang04g12850, Vang03g02950, Vang0197s00200, Vang0364s00150, Vang01g04680, Vang08g04760, Vang04g04360, Vang06g14640, Vang0216s00030, Vang0103s00090, Vang06g04770, Vang04g06910,
Vang0182s00500, Vang04g14650, Vang1340s00010, Vang0968s00050, Vang0346s00100, Vang03g06620, Vang0530s00060, Vang0697s00060, Vang01g05220, Vang0022ss00740, Vang07g04970, Vang11g13510, Vang06g19630, Vang06g02240, Vang03g13620, Vang06g01320, Vang0268s00260, Vang03g07500, Vang10g02490, Vang01g08740, Vang0010ss00750, Vang05g02640, Vang08g02260, Vang09g05540, Vang0021ss00560,
Vang11g01360, Vang0335s00060, Vang0483s00030, Vang0939s00010, Vang04g15290, Vang01g18220, Vang0022ss03140, Vang01g02930, Vang10g05360, Vang06g25220, Vang0087s00250, Vang03g15290, Vang06g10190, Vang03g08180, Vang0776s00050, Vang02g07460, Vang03g09900, Vang11g09370, Vang03g12180, Vang0198s00150, Vang03g03530, Vang11g17180, Vang07g00350, Vang0173s00150, Vang0026ss00490,
Vang04g00270, Vang06g26010, Vang0004ss01230, Vang06g25000, Vang01g18180, Vang01g08380, Vang0016ss00390, Vang0968s00010, Vang04g15680, Vang09g00980, Vang11g14370, Vang10g03240, Vang03g04600, Vang0017s00590, Vang06g22330, Vang11g15370, Vang0065s00240, Vang03g04130, Vang0038s00490, Vang02g08570, Vang06g00760, Vang0032ss02450, Vang0041s00280, Vang02g14430, Vang0291s00140,
Vang08g01980, Vang04g05310, Vang11g10120, Vang0272s00100, Vang0017s00870, Vang03g11080, Vang0041ss00200, Vang08g02450, Vang0076s00600, Vang0217s00090, Vang0064ss00670, Vang11g09120, Vang0308s00240, Vang05g05780, Vang0404s00050, Vang08g04200, Vang03g06200, Vang01g01040, Vang0308s00230, Vang11g06390, Vang0039ss01590, Vang0057ss01400, Vang0045ss00750, Vang0393s00070, Vang0051s00250,
Vang09g01730, Vang0238s00290, Vang05g04090, Vang11g08230, Vang01g05640, Vang04g16650, Vang03g13560, Vang06g16910, Vang1053s00020, Vang0062ss00190, Vang01g10410, Vang04g02400, Vang07g04330, Vang02g09080, Vang06g24790, Vang09g04360, Vang0483s00070, Vang10g00260, Vang0172s00060, Vang03g03160, Vang0857s00070, Vang05g01910, Vang11g18420, Vang01g12630, Vang02g00450,
Vang0038s00020, Vang05g02290, Vang05g02620, Vang06g18030, Vang0191s00140, Vang05g04040, Vang03g06390, Vang0184s00250, Vang05g05220, Vang06g11830, Vang01g01720, Vang04g08760, Vang0196s00120, Vang01g07690, Vang0172s00360, Vang0010ss02330, Vang02g12670, Vang0126s00330, Vang0032ss02200, Vang02g03760, Vang0076s00270, Vang0027ss00960, Vang11g06590, Vang0309s00230, Vang03g02730,
Vang04g17710, Vang11g01860, Vang04g07450, Vang02g08260, Vang02g05750, Vang0771s00020, Vang03g01090, Vang06g01610, Vang11g06050, Vang11g09770, Vang06g18300, Vang02g04450, Vang0254s00280, Vang06g00230, Vang07g08350, Vang04g12470, Vang0069ss00740, Vang11g04930, Vang0179s00020, Vang0076s00020, Vang0248s00230, Vang01g08870, Vang05g08360, Vang06g05790, Vang06g16830,
Vang10g05890, Vang0021ss01940, Vang0022ss04550, Vang07g01290, Vang0291s00070, Vang07g04750, Vang0041s00180, Vang06g09870, Vang09g04480, Vang01g01000, Vang03g18350, Vang05g03610, Vang11g03390, Vang04g13850, Vang11g12050, Vang0017s00960, Vang04g01890, Vang07g06840, Vang03g03000, Vang05g01520, Vang06g03080, Vang0032ss02420, Vang06g25110, Vang07g07650, Vang03g10790,
Vang06g19170, Vang11g01960, Vang11g10370, Vang11g16960, Vang06g06480, Vang06g09170, Vang06g03970, Vang04g09560, Vang0200s00380, Vang03g07010, Vang0841s00020, Vang0022ss04840, Vang0017s00920, Vang01g12720, Vang01g12650, Vang11g04460, Vang03g10110, Vang06g01120, Vang11g08500, Vang0678s00060, Vang02g04680, Vang06g10700, Vang08g03720, Vang05g10220
